RSK activation

Organism: Danio rerio
Source: Reactome R-DRE-444257

Inferred computationally, by protein orthology, from the curated human pathway; names of forms and residue numbers follow that pathway's proteins.

References, PMID: 18813292, 15632195, 12393804

Part of: CREB1 phosphorylation through NMDA receptor-mediated activation of RAS signaling

Steps:

Reaction 1: p-S363,S380,T573 RS6K translocates to the nucleus
Inputs: p-S221,T359.S363,S380,T573,T732-RSK [cytosol]
Outputs: p-S221,T359,S363,S380,T573,T732-RSK [nucleoplasm]
Where:
  p-S221,T359.S363,S380,T573,T732-RSK = any of p-S218,T356,S360,S377,T570,T730-RPS6KA2 (rps6ka2), p-S227,T365,S369,S386,T577,T737-RPS6KA3 (rps6ka3a), p-S232,T368,S372,S389,T581,S742-RPS6KA6 (rps6kal)
  p-S218,T356,S360,S377,T570,T730-RPS6KA2 (rps6ka2): with O-phospho-L-serine at 218, O-phospho-L-threonine at 356, O-phospho-L-serine at 360, O-phospho-L-serine at 377, O-phospho-L-threonine at 570, O-phospho-L-threonine at 730
  p-S227,T365,S369,S386,T577,T737-RPS6KA3 (rps6ka3a): with O-phospho-L-serine at 227, O-phospho-L-threonine at 365, O-phospho-L-serine at 369, O-phospho-L-serine at 386, O-phospho-L-threonine at 577, O-phospho-L-threonine at 737
  p-S232,T368,S372,S389,T581,S742-RPS6KA6 (rps6kal): with O-phospho-L-serine at 232, O-phospho-L-threonine at 368, O-phospho-L-serine at 372, O-phospho-L-serine at 389, O-phospho-L-threonine at 581, O-phospho-L-serine at 742
  p-S221,T359,S363,S380,T573,T732-RSK = any of p-S218,T356,S360,S377,T570,T730-RPS6KA2 (rps6ka2), p-S227,T365,S369,S386,T577,T737-RPS6KA3 (rps6ka3a), p-S232,T368,S372,S389,T581,S742-RPS6KA6 (rps6kal)
References, PMID: 9915826, 18813292, 1545823, 12134156, 11585927

Participating genes (3): rps6ka2, rps6ka3a, rps6kal